A KEGG organism pathway
Organism: Marvinbryantia formatexigens (Prokaryotes > Bacteria > Clostridia > Marvinbryantia)
Derived from the reference map by orthology, which does not show that the pathway is active here.
Only part of this genome's gene assignments is listed here.

## Reactions
  beta-Alanine <=> 3-Oxopropanoate. beta-Alanine + 2-Oxoglutarate <=> 3-Oxopropanoate + L-Glutamate (R00908, EC 2.6.1.19). Catalysed by 4-aminobutyrate aminotransferase: NQ534_06630.
  3-Aminopropanal => beta-Alanine. 3-Aminopropanal + NAD+ + H2O <=> beta-Alanine + NADH + H+ (R00904, EC 1.2.1.3). Catalysed by aldehyde dehydrogenase (NAD+): NQ534_18960.
  4-Aminobutyraldehyde => 4-Aminobutanoate. 4-Aminobutyraldehyde + NAD+ + H2O <=> 4-Aminobutanoate + NADH + H+ (R02549, EC 1.2.1.3). Catalysed by aldehyde dehydrogenase (NAD+): NQ534_18960.

This pathway is beta-Alanine metabolism - Marvinbryantia formatexigens.
KEGG pathway mfor00410
Class: Metabolism > Metabolism of other amino acids
